A KEGG organism pathway
Organism: Euzebya pacifica (Prokaryotes > Bacteria > Actinomycetota > Euzebya)
Genes are placed on KEGG's reference pathway by orthology. The organism may not use every step.

Reactions
dTDP-glucose => dTDP-4-oxo-6-deoxy-D-glucose. dTDP-glucose <=> dTDP-4-oxo-6-deoxy-D-glucose + H2O (R06513, EC 4.2.1.46). Catalysed by dTDP-glucose 4,6-dehydratase: DVS28_a0950, DVS28_a0959.

Name of this pathway: Biosynthesis of vancomycin group antibiotics - Euzebya pacifica
KEGG pathway euz01055
Class: Metabolism > Metabolism of terpenoids and polyketides
